Organism: Devosia A16, genome GCF_001402915.1 (Alphaproteobacteria); 6 of 12 orthologous groups of one pathway present.

- RlmE, 23S rRNA U2552 (ribose-2'-O)-methylase RlmE/FtsJ (COG0293; EC 2.1.1.166): APS40_RS18720 (WP_055048496.1, 237 aa)
  uridine(2552) in 23S rRNA + S-adenosyl-L-methionine = 2'-O-methyluridine(2552) in 23S rRNA + S-adenosyl-L-homocysteine + H(+)
- RlmH, 23S rRNA pseudoU1915 N3-methylase RlmH (COG1576; EC 2.1.1.177): APS40_RS09175 (WP_055046758.1, 159 aa)
  pseudouridine(1915) in 23S rRNA + S-adenosyl-L-methionine = N(3)-methylpseudouridine(1915) in 23S rRNA + S-adenosyl-L-homocysteine + H(+)
- RlmJ, 23S rRNA A2030 N6-methylase RlmJ (COG2961; EC 2.1.1.266): APS40_RS10390 (WP_055046975.1, 283 aa)
  adenosine(2030) in 23S rRNA + S-adenosyl-L-methionine = N(6)-methyladenosine(2030) in 23S rRNA + S-adenosyl-L-homocysteine + H(+)
- RlmL, 23S rRNA G2445 N2-methylase RlmL (COG0116; EC 2.1.1.173): APS40_RS12915 (WP_055047438.1, 381 aa)
  guanosine(2445) in 23S rRNA + S-adenosyl-L-methionine = N(2)-methylguanosine(2445) in 23S rRNA + S-adenosyl-L-homocysteine + H(+)
- RlmN, 23S rRNA A2503 and tRNA A37 adenine C2-methylase RlmN (COG0820; EC 2.1.1.192): APS40_RS10375 (WP_055046972.1, 408 aa), APS40_RS13405 (WP_055047528.1, 333 aa), APS40_RS17770 (WP_055048326.1, 359 aa)
  (1) adenosine(2503) in 23S rRNA + 2 reduced [2Fe-2S]-[ferredoxin] + 2 S-adenosyl-L-methionine = 2-methyladenosine(2503) in 23S rRNA + 5'-deoxyadenosine + L-methionine + 2 oxidized [2Fe-2S]-[ferredoxin] + S-adenosyl-L-homocysteine. (2) adenosine(37) in tRNA + 2 reduced [2Fe-2S]-[ferredoxin] + 2 S-adenosyl-L-methionine = 2-methyladenosine(37) in tRNA + 5'-deoxyadenosine + L-methionine + 2 oxidized [2Fe-2S]-[ferredoxin] + S-adenosyl-L-homocysteine
- RluA, 23S rRNA- or tRNA-specific pseudouridine synthase RluA (COG0564; EC 5.4.99.28;EC 5.4.99.29): APS40_RS05435 (WP_055046088.1, 339 aa), APS40_RS13745 (WP_055047591.1, 226 aa), APS40_RS22415 (WP_236884159.1, 323 aa)
  uridine(32) in tRNA = pseudouridine(32) in tRNA; uridine(746) in 23S rRNA = pseudouridine(746) in 23S rRNA
Not found in this genome: RlmF (COG3129), RlmK (COG1092), RlmM (COG2933), RlhA (COG0826), MrnC (COG1939), YhaM (COG3481)

Pathway or system: 23S rRNA modification.
